Target: NUDT16
Organism: Homo sapiens
Evidence: text mining, prediction, high-throughput screens or automatic expansion of pathway diagrams; not curated as such by hand
Identifier: Q96DE0
Protein name: U8 snoRNA-decapping enzyme

Text-mined or predicted regulation:
Transcription factors without a cited paper, each regulates transcription of NUDT16: E2F1, ESR1, FOS, FOXA1, GATA2, GATA3, TFAP2C [PAZAR, DoRothEA confidence D]; HNF4A [JASPAR, PAZAR, DoRothEA confidence C]; NFYB [ReMap, DoRothEA confidence D]